(R)-pantothenate biosynthesis in Oecophyllibacter saccharovorans

Class: Cofactor biosynthesis. Proteins placed by automatic annotation (unreviewed entries).

Sub-pathway: (R)-pantoate from 3-methyl-2-oxobutanoate
Step 1 of 2: 3-methyl-2-oxobutanoate hydroxymethyltransferase (EC 2.1.2.11). Genes: panB (E3202_05480, A0A506UL85)
  (6R)-5,10-methylene-5,6,7,8-tetrahydrofolate + 3-methyl-2-oxobutanoate + H2O = 2-dehydropantoate + (6S)-5,6,7,8-tetrahydrofolate [RHEA:11824]

Sub-pathway: (R)-pantothenate from (R)-pantoate and beta-alanine
Step 1 of 1: pantoate--beta-alanine ligase (AMP-forming) (EC 6.3.2.1). Genes: panC (E3202_07820, A0A506UML5)
  (R)-pantoate + beta-alanine + ATP = (R)-pantothenate + AMP + diphosphate + H(+) [RHEA:10912]
